Phytyl-PP biosynthesis

Organism: Zea mays
Source: Plant Reactome R-ZMA-1119602; GO: phytyl diphosphate biosynthetic process (GO:0033521)

Inferred computationally, by protein orthology, from the curated rice pathway; names of forms and residue numbers follow that pathway's proteins.

Parent pathway: Secondary metabolism

Steps in order:

Reaction 1: geranylgeranyl diphosphate+NADPH->dihydrogeranylgeranyl-PP+NADP+
Inputs: geranylgeranyl diphosphate + NADPH
Outputs: dihydrogeranylgeranyl-PP + NADP+
Takes place in: plastid stroma
Enzyme or catalyst: LOC100283007, oxidoreductase activity, acting on the CH-CH group of donors, NAD or NADP as acceptor (EC 1.3.1)
Where:
  geranylgeranyl diphosphate = 2-trans,6-trans,10-trans-geranylgeranyl diphosphate
Leads to: step 2

Reaction 2: dihydrogeranylgeranyl-PP+NADPH->tetrahydrogeranylgeranyl-PP+NADP+
Inputs: NADPH + dihydrogeranylgeranyl-PP
Outputs: tetrahydrogeranylgeranyl-PP + NADP+
Takes place in: plastid stroma
Enzyme or catalyst: LOC100283007, oxidoreductase activity, acting on the CH-CH group of donors, NAD or NADP as acceptor (EC 1.3.1)
Leads to: step 3

Reaction 3: tetrahydrogeranylgeranyl-PP+NADPH->phytyl-PP+NADP+
Inputs: tetrahydrogeranylgeranyl-PP + NADPH
Outputs: phytyl-PP + NADP+
Takes place in: plastid stroma
Enzyme or catalyst: LOC100283007, oxidoreductase activity, acting on the CH-CH group of donors, NAD or NADP as acceptor (EC 1.3.1)
Where:
  phytyl-PP = (E)-3,7,11,15-tetramethylhexadec-2-en-1-yl diphosphate

Members (1): LOC100283007